Quorum sensing - Rickettsia slovaca D-CWPP
KEGG pathway rsw02024
Organism: Rickettsia slovaca D-CWPP (Prokaryotes > Bacteria > Alphaproteobacteria > Rickettsia)
Projected from a reference pathway through KEGG orthologs, so not all of it need apply to this organism.
Class: Cellular Processes > Cellular community - prokaryotes

Genes
* MC3_03240: hypothetical protein [K18139]
* MC3_00450: membrane protein insertase [K03217]
* secE (MC3_01015): preprotein translocase subunit SecE [K03073]
* secG (MC3_00665): preprotein translocase subunit SecG [K03075]
* secY (MC3_05505): preprotein translocase subunit SecY [K03076]
* yajC (MC3_04990): preprotein translocase subunit YajC [K03210]
* MC3_04925: preprotein translocase subunit SecA [K03070; EC 7.4.2.8]
* MC3_06680: signal recognition particle-docking protein FtsY [K03110]
* MC3_00615: preprotein translocase subunit SecB [K03071]
* MC3_01235: signal recognition particle protein [K03106; EC 3.6.5.4]
